Carbon fixation in photosynthetic organisms - Candidatus Niyogiibacteriota bacterium NC_groundwater_707_Ag_S-0.2um_45_26
KEGG pathway nbn00710
Organism: Candidatus Niyogiibacteriota bacterium NC_groundwater_707_Ag_S-0.2um_45_26 (Prokaryotes > Bacteria > Bacteria incertae sedis > Bacteria candidate phyla)
Genes are placed on KEGG's reference pathway by orthology. The organism may not use every step.
Only part of this genome's gene assignments is listed here.
Class: Metabolism > Energy metabolism

[Reactions]
  3-Phospho-D-glycerate => 3-Phospho-D-glyceroyl phosphate. ATP + 3-Phospho-D-glycerate <=> ADP + 3-Phospho-D-glyceroyl phosphate (R01512, EC 2.7.2.3). Catalysed by phosphoglycerate kinase: HYY55_02525.
  3-Phospho-D-glyceroyl phosphate => D-Glyceraldehyde 3-phosphate. D-Glyceraldehyde 3-phosphate + Orthophosphate + NAD+ <=> 3-Phospho-D-glyceroyl phosphate + NADH + H+ (R01061, EC 1.2.1.12). Catalysed by glyceraldehyde 3-phosphate dehydrogenase (phosphorylating): gap (HYY55_01470).
  D-Glyceraldehyde 3-phosphate + Glycerone phosphate => D-Fructose 1,6-bisphosphate. D-Fructose 1,6-bisphosphate <=> Glycerone phosphate + D-Glyceraldehyde 3-phosphate (R01068, EC 4.1.2.13). Catalysed by fructose-bisphosphate aldolase, class II: HYY55_01425.
  D-Fructose 6-phosphate + D-Glyceraldehyde 3-phosphate <=> D-Erythrose 4-phosphate + D-Xylulose 5-phosphate (R01067, EC 2.2.1.1). Catalysed by transketolase: HYY55_01450.
  D-Erythrose 4-phosphate + Glycerone phosphate => Sedoheptulose 1,7-bisphosphate. Sedoheptulose 1,7-bisphosphate <=> Glycerone phosphate + D-Erythrose 4-phosphate (R01829, EC 4.1.2.13). Catalysed by fructose-bisphosphate aldolase, class II: HYY55_01425.
  Sedoheptulose 7-phosphate + D-Glyceraldehyde 3-phosphate <=> D-Ribose 5-phosphate + D-Xylulose 5-phosphate (R01641, EC 2.2.1.1). Catalysed by transketolase: HYY55_01450.
